Organism: Streptomyces jumonjinensis. Proteins placed by automatic annotation (unreviewed entries).

Sub-pathway: CoA from (R)-pantothenate
Step 1 of 5: pantothenate kinase (EC 2.7.1.33). Genes: coaA (FF041_28610, A0A646KP34), coaX (FF041_37635, A0A646KUT2)
  (R)-pantothenate + ATP = (R)-4'-phosphopantothenate + ADP + H(+) [RHEA:16373]
Step 3 of 5: phosphopantothenoylcysteine decarboxylase (EC 4.1.1.36); phosphopantothenate--cysteine ligase (CTP) (EC 6.3.2.5). Genes: coaBC (FF041_08460, A0A646KDE0)
  N-[(R)-4-phosphopantothenoyl]-L-cysteine + H(+) = (R)-4'-phosphopantetheine + CO2 [RHEA:16793]
  (R)-4'-phosphopantothenate + L-cysteine + CTP = N-[(R)-4-phosphopantothenoyl]-L-cysteine + CMP + diphosphate + H(+) [RHEA:19397]
Step 4 of 5: pantetheine-phosphate adenylyltransferase (EC 2.7.7.3). Genes: coaD (FF041_18845, A0A646KMH8)
  (R)-4'-phosphopantetheine + ATP + H(+) = 3'-dephospho-CoA + diphosphate [RHEA:19801]
Step 5 of 5: dephospho-CoA kinase (EC 2.7.1.24). Genes: coaE (FF041_02425, A0A646KDM4)
  3'-dephospho-CoA + ATP = ADP + CoA + H(+) [RHEA:18245]

Pathway: coenzyme A biosynthesis (cofactor biosynthesis) in Streptomyces jumonjinensis.
